Organism: Rahnella aquatilis CIP 78.65 = ATCC 33071. Proteins placed by automatic annotation (unreviewed entries).

Member: chitin disaccharide deacetylase (EC 3.5.1.105). Genes: chbG (Rahaq2_4644, H2J1C4)
  N,N'-diacetylchitobiose + H2O = N-acetyl-beta-D-glucosaminyl-(1->4)-D-glucosamine + acetate [RHEA:27469]
  diacetylchitobiose-6'-phosphate + H2O = N'-monoacetylchitobiose-6'-phosphate + acetate [RHEA:35083]

Pathway: chitin degradation (glycan degradation) in Rahnella aquatilis CIP 78.65 = ATCC 33071.
